RNA biosynthesis > RNA polymerase II-dependent transcription > transcription initiation > TFIIa basal transcription factor heterodimer > small subunit
Ananas comosus, MapMan bin assignment (PLAZA 5.0)

Identifier: 15.3.3.1.2
Parent bin: RNA biosynthesis > RNA polymerase II-dependent transcription > transcription initiation > TFIIa basal transcription factor heterodimer

Genes assigned to this bin (1):
- Aco008162
